SNARE interactions in vesicular transport - Anopheles albimanus
KEGG pathway aali04130
Organism: Anopheles albimanus (Eukaryotes > Animals > Insects > Diptera)
Projected from a reference pathway through KEGG orthologs, so not all of it need apply to this organism.
Class: Genetic Information Processing > Folding, sorting and degradation

## Interactions and regulation (reference wiring, genes placed by orthology)
* Key: -> activation, -| inhibition, => induced expression, =| repressed expression, --- binding, -+- dissociation, ..> indirect effect, -/- lost interaction, ... state change.
* Syb/118466362 [VAMP2] -> Syx1A
* Ykt6 -> the complex of Vti1b/Vti1a + 118465345 [STX8] + Syx7
* Bet1 -> the complex of Sec22 + Membrin + Syx5
* Sec22 -> the complex of Sec20 + Use1 + Syx18

## Genes
* Syx1A (118466578): syntaxin-1A-like isoform X1 [K04560]
* Syx7 (118467091): syntaxin-7-like [K08488]
* Syx16 (118459999): syntaxin-16-like [K08489]
* Syx5 (118457140): syntaxin-5-like [K08490]
* Syx17 (118465767): syntaxin-17-like [K08491]
* Syx18 (118466586): syntaxin-18-like [K08492]
* Vti1b (118457289): vesicle transport through interaction with t-SNAREs homolog 1B-like [K08493]
* Vti1a (118457396): vesicle transport through interaction with t-SNAREs homolog 1A-like [K08493]
* Gos28 (118461489): Golgi SNAP receptor complex member 1-like [K08495]
* Membrin (118461830): probable Golgi SNAP receptor complex member 2 [K08496]
* Sec20 (118460139): vesicle transport protein SEC20-like [K08497]
* 118466128: syntaxin-6-like isoform X1 [K08498]
* 118465345: syntaxin-8-like [K08501]
* Bet1 (118464707): BET1 homolog [K08504]
* Use1 (118467304): vesicle transport protein USE1-like [K08507]
* Snap29 (118464495): synaptosomal-associated protein 29-like [K08509]
* Syb (118465322): synaptobrevin-1-like isoform X1 [K13504]
* 118466362: vesicle-associated membrane protein 2-like isoform X1 [K13504]
* Vamp7 (118468591): vesicle-associated membrane protein 7-like [K08515]
* Ykt6 (118460684): synaptobrevin homolog YKT6-like [K08516]
* Sec22 (118466198): vesicle-trafficking protein SEC22b-like [K08517]
